Coenzyme A biosynthesis in Cronobacter sakazakii ATCC BAA-894

Class: Cofactor biosynthesis. Proteins placed by automatic annotation (unreviewed entries).

Sub-pathway: CoA from (R)-pantothenate
Step 3 of 5: phosphopantothenoylcysteine decarboxylase (EC 4.1.1.36); phosphopantothenate--cysteine ligase (CTP) (EC 6.3.2.5). Genes: coaBC (ESA_04093, A7MQ94)
  N-[(R)-4-phosphopantothenoyl]-L-cysteine + H(+) = (R)-4'-phosphopantetheine + CO2 [RHEA:16793]
  (R)-4'-phosphopantothenate + L-cysteine + CTP = N-[(R)-4-phosphopantothenoyl]-L-cysteine + CMP + diphosphate + H(+) [RHEA:19397]
Step 5 of 5: dephospho-CoA kinase (EC 2.7.1.24). Genes: coaE (ESA_03235, A7MIF6)
  3'-dephospho-CoA + ATP = ADP + CoA + H(+) [RHEA:18245]
